Pathway: Riboflavin metabolism - Halobaculum magnesiiphilum
KEGG pathway hmp00740
Organism: Halobaculum magnesiiphilum (Prokaryotes > Archaea > Methanobacteriota > Halobaculum)
Genes are placed on KEGG's reference pathway by orthology. The organism may not use every step.
Class: Metabolism > Metabolism of cofactors and vitamins

[Riboflavin biosynthesis, fungi, GTP => riboflavin/FMN/FAD (module M00911, partly present)]
(1) GTP => 2,5-Diamino-6-(5-phospho-D-ribosylamino)pyrimidin-4(3H)-one. Reaction R00425. No gene is listed for this step.
(2) 2,5-Diamino-6-(5-phospho-D-ribosylamino)pyrimidin-4(3H)-one => 2,5-Diamino-6-(5-phospho-D-ribitylamino)pyrimidin-4(3H)-one. 2,5-Diamino-6-(5-phospho-D-ribosylamino)pyrimidin-4(3H)-one + NADH + H+ <=> 2,5-Diamino-6-(5-phospho-D-ribitylamino)pyrimidin-4(3H)-one + NAD+ (R09375, EC 1.1.1.302). Catalysed by 2,5-diamino-6-(ribosylamino)-4(3H)-pyrimidinone 5'-phosphate reductase: K6T50_05340. Alternatively: 2,5-Diamino-6-(5-phospho-D-ribosylamino)pyrimidin-4(3H)-one + NADPH + H+ <=> 2,5-Diamino-6-(5-phospho-D-ribitylamino)pyrimidin-4(3H)-one + NADP+ (R09376, EC 1.1.1.302). Catalysed by 2,5-diamino-6-(ribosylamino)-4(3H)-pyrimidinone 5'-phosphate reductase: K6T50_05340.
(3) 2,5-Diamino-6-(5-phospho-D-ribitylamino)pyrimidin-4(3H)-one => 5-Amino-6-(5'-phospho-D-ribitylamino)uracil. Reaction R09377. No gene is listed for this step.
(4) 5-Amino-6-(5'-phospho-D-ribitylamino)uracil => 5-Amino-6-(1-D-ribitylamino)uracil. Reaction R07280. No gene is listed for this step.
(5) New starting compound: D-Ribulose 5-phosphate => L-3,4-Dihydroxybutan-2-one 4-phosphate. D-Ribulose 5-phosphate <=> L-3,4-Dihydroxybutan-2-one 4-phosphate + Formate (R07281, EC 4.1.99.12). Catalysed by 3,4-dihydroxy 2-butanone 4-phosphate synthase: ribB (K6T50_13350).
(6) 5-Amino-6-(1-D-ribitylamino)uracil + L-3,4-Dihydroxybutan-2-one 4-phosphate => 6,7-Dimethyl-8-(D-ribityl)lumazine. 5-Amino-6-(1-D-ribitylamino)uracil + L-3,4-Dihydroxybutan-2-one 4-phosphate <=> 6,7-Dimethyl-8-(D-ribityl)lumazine + 2 H2O + Orthophosphate (R04457, EC 2.5.1.78). Catalysed by 6,7-dimethyl-8-ribityllumazine synthase: ribH (K6T50_06150).
(7) 6,7-Dimethyl-8-(D-ribityl)lumazine => Riboflavin. 2 6,7-Dimethyl-8-(D-ribityl)lumazine <=> Riboflavin + 5-Amino-6-(1-D-ribitylamino)uracil (R00066, EC 2.5.1.9). Catalysed by riboflavin synthase: K6T50_11855.
(8) Riboflavin => FMN. Reaction R00549. No gene is listed for this step.
(9) FMN => FAD. ATP + FMN <=> Diphosphate + FAD (R00161, EC 2.7.7.2). Catalysed by FAD synthetase: K6T50_01750.

[Further reactions]
- GTP => 2-Amino-5-formylamino-6-(5-phospho-D-ribosylamino)pyrimidin-4(3H)-one. GTP + 3 H2O <=> 2-Amino-5-formylamino-6-(5-phospho-D-ribosylamino)pyrimidin-4(3H)-one + 2 Orthophosphate (R07306, EC 3.5.4.29). Catalysed by GTP cyclohydrolase IIa: K6T50_03195.
- Riboflavin => FMN. CTP + Riboflavin <=> CDP + FMN (R08574, EC 2.7.1.161). Catalysed by riboflavin kinase, archaea type: K6T50_13345.
- Dimethylallyl diphosphate => Dimethylallyl phosphate. Dimethylallyl diphosphate + H2O <=> Dimethylallyl phosphate + Orthophosphate (R12896, EC 3.6.1.-). Catalysed by ADP-ribose diphosphatase: K6T50_07375, K6T50_07880.
